Organism: Mus musculus (translated from human by orthology)

Regulation collected from pathway and interaction resources:
- Signalling regulators without a cited paper, each activates [this gene product]: Tp53 [Wang]
- Tp53 (Cellular tumor antigen p53) induces transcription of [this gene product] [GEREDB, KEGG, PAZAR, ReMap, RegNetwork, TRED, DoRothEA confidence A; PMID 11972337, 15138600, 17234339, 18519039]
- Ar (Androgen receptor) regulates transcription of [this gene product] [HTRIdb; PMID 20610535]
- Foxp3 (Forkhead box protein P3) regulates transcription of [this gene product] [HTRIdb; PMID 20554955]
- Binding partners, no direction known: Tarbp2 [HINT, HuRI; PMID 34133714]

Target: Zmat3
Identifier: A0A0A6YWE0